Organism: Brevibacterium casei S18. Proteins placed by automatic annotation (unreviewed entries).

Sub-pathway: L-alanine and anthranilate from L-kynurenine
Step 1 of 1: kynureninase (EC 3.7.1.3). Genes: kynU (C272_05489, K9AQP7)
  L-kynurenine + H2O = anthranilate + L-alanine + H(+) [RHEA:16813]
  3-hydroxy-L-kynurenine + H2O = 3-hydroxyanthranilate + L-alanine + H(+) [RHEA:25143]

Pathway: L-kynurenine degradation (amino-acid degradation) in Brevibacterium casei S18.
